Regulon: Cagra.0216s0013 targets
Species: Capsella grandiflora
Database: PlantRegMap
Method: promoter motif matches that lie in conserved elements or pass the FunTFBS conservation filter

Targets with a functional binding site (FunTFBS) (38):
Cagra.6170s0023, Cagra.2991s0004, Cagra.3395s0006, Cagra.7623s0001, Cagra.1671s0337, Cagra.1725s0112, Cagra.1301s0001, Cagra.3756s0007, Cagra.1226s0085, Cagra.2662s0005, Cagra.0259s0007, Cagra.6133s0035, Cagra.0445s0004, Cagra.6170s0022, Cagra.1953s0001, Cagra.4497s0012, Cagra.3432s0008, Cagra.3392s0004, Cagra.2179s0026, Cagra.2494s0008, Cagra.3823s0015, Cagra.2848s0048, Cagra.0248s0027, Cagra.0418s0020, Cagra.11315s0002,
Cagra.0612s0026, Cagra.1671s0292, Cagra.1317s0071, Cagra.4610s0001, Cagra.5650s0014, Cagra.12076s0008, Cagra.4553s0015, Cagra.0891s0066, Cagra.4456s0012, Cagra.8372s0010, Cagra.6845s0043, Cagra.12778s0001, Cagra.10834s0005

Targets with a motif in a conserved element (280):
Cagra.0001s0025, Cagra.0003s0025, Cagra.0004s0017, Cagra.0007s0006, Cagra.0026s0031, Cagra.0027s0015, Cagra.0050s0009, Cagra.0050s0019, Cagra.0050s0124, Cagra.0050s0125, Cagra.0050s0132, Cagra.0053s0007, Cagra.0053s0008, Cagra.0077s0008, Cagra.0084s0026, Cagra.0086s0006, Cagra.0094s0029, Cagra.0094s0030, Cagra.0096s0016, Cagra.0114s0044, Cagra.0133s0063, Cagra.0154s0002, Cagra.0154s0005, Cagra.0205s0001, Cagra.0205s0002,
Cagra.0216s0004, Cagra.0228s0013, Cagra.0228s0055, Cagra.0259s0005, Cagra.0277s0019, Cagra.0316s0041, Cagra.0334s0026, Cagra.0334s0027, Cagra.0402s0009, Cagra.0402s0010, Cagra.0402s0035, Cagra.0402s0045, Cagra.0418s0004, Cagra.0427s0005, Cagra.0430s0061, Cagra.0448s0005, Cagra.0448s0006, Cagra.0450s0011, Cagra.0450s0026, Cagra.0487s0015, Cagra.0487s0016, Cagra.0487s0021, Cagra.0534s0023, Cagra.0542s0052, Cagra.0551s0031,
Cagra.0551s0032, Cagra.0551s0034, Cagra.0551s0060, Cagra.0562s0043, Cagra.0562s0054, Cagra.0568s0090, Cagra.0568s0107, Cagra.0568s0124, Cagra.0568s0125, Cagra.0568s0126, Cagra.0568s0136, Cagra.0568s0241, Cagra.0605s0087, Cagra.0612s0063, Cagra.0612s0065, Cagra.0612s0066, Cagra.0664s0018, Cagra.0686s0006, Cagra.0698s0019, Cagra.0716s0062, Cagra.0716s0090, Cagra.0736s0023, Cagra.0753s0022, Cagra.0779s0010, Cagra.0799s0026,
Cagra.0799s0040, Cagra.0799s0067, Cagra.0807s0027, Cagra.0824s0001, Cagra.0824s0002, Cagra.0824s0079, Cagra.0834s0040, Cagra.0839s0007, Cagra.0844s0049, Cagra.0888s0022, Cagra.0891s0055, Cagra.0891s0071, Cagra.0891s0072, Cagra.0897s0021, Cagra.0897s0079, Cagra.0917s0024, Cagra.0925s0016, Cagra.0926s0040, Cagra.0926s0041, Cagra.0926s0087, Cagra.0926s0102, Cagra.0932s0006, Cagra.10399s0005, Cagra.10510s0007, Cagra.1085s0061,
Cagra.1097s0009, Cagra.1131s0012, Cagra.1131s0027, Cagra.1157s0005, Cagra.1189s0027, Cagra.1194s0002, Cagra.1194s0046, Cagra.1211s0012, Cagra.1216s0011, Cagra.1225s0085, Cagra.1226s0076, Cagra.1226s0093, Cagra.1232s0014, Cagra.1262s0023, Cagra.1262s0024, Cagra.1268s0013, Cagra.12978s0004, Cagra.13170s0006, Cagra.1361s0016, Cagra.1361s0032, Cagra.1361s0033, Cagra.1361s0045, Cagra.1365s0019, Cagra.1365s0073, Cagra.1365s0075,
Cagra.1365s0116, Cagra.1378s0005, Cagra.1383s0012, Cagra.1383s0013, Cagra.1393s0006, Cagra.1443s0001, Cagra.14571s0004, Cagra.1472s0012, Cagra.1504s0025, Cagra.1504s0026, Cagra.1508s0173, Cagra.1508s0174, Cagra.1517s0042, Cagra.1561s0016, Cagra.1561s0034, Cagra.1569s0019, Cagra.1597s0005, Cagra.1597s0009, Cagra.1626s0043, Cagra.1655s0003, Cagra.1655s0028, Cagra.1658s0008, Cagra.1658s0009, Cagra.1671s0017, Cagra.1671s0082,
Cagra.1671s0083, Cagra.1671s0247, Cagra.1671s0331, Cagra.1671s0387, Cagra.1671s0404, Cagra.1695s0033, Cagra.1714s0010, Cagra.1725s0039, Cagra.1725s0101, Cagra.1725s0136, Cagra.1772s0006, Cagra.18132s0001, Cagra.1884s0001, Cagra.1961s0001, Cagra.1961s0079, Cagra.1961s0096, Cagra.1981s0013, Cagra.2007s0020, Cagra.2007s0041, Cagra.2007s0043, Cagra.20893s0007, Cagra.2093s0006, Cagra.2098s0020, Cagra.2117s0022, Cagra.2117s0065,
Cagra.2175s0016, Cagra.2179s0034, Cagra.2179s0040, Cagra.2179s0053, Cagra.2231s0023, Cagra.2238s0104, Cagra.2238s0105, Cagra.2243s0007, Cagra.2252s0010, Cagra.2257s0003, Cagra.2306s0023, Cagra.2350s0100, Cagra.2369s0002, Cagra.23907s0009, Cagra.23907s0013, Cagra.2438s0025, Cagra.2481s0006, Cagra.2515s0056, Cagra.2515s0057, Cagra.2519s0018, Cagra.2622s0001, Cagra.2625s0023, Cagra.2662s0013, Cagra.2692s0015, Cagra.27134s0001,
Cagra.2771s0012, Cagra.2848s0017, Cagra.2848s0042, Cagra.2925s0002, Cagra.2961s0034, Cagra.2991s0028, Cagra.3125s0002, Cagra.3132s0018, Cagra.3132s0019, Cagra.3166s0030, Cagra.3166s0060, Cagra.3217s0005, Cagra.3346s0013, Cagra.3364s0021, Cagra.3501s0051, Cagra.3501s0067, Cagra.3501s0072, Cagra.3501s0122, Cagra.3519s0009, Cagra.3519s0010, Cagra.3527s0032, Cagra.3527s0066, Cagra.3678s0002, Cagra.3694s0005, Cagra.3744s0004,
Cagra.3802s0005, Cagra.3822s0001, Cagra.4003s0036, Cagra.4003s0037, Cagra.4082s0005, Cagra.4082s0010, Cagra.4247s0010, Cagra.4273s0011, Cagra.4290s0009, Cagra.4395s0011, Cagra.4395s0165, Cagra.4395s0222, Cagra.4396s0062, Cagra.4399s0009, Cagra.4456s0004, Cagra.4622s0007, Cagra.4894s0033, Cagra.4909s0003, Cagra.5070s0021, Cagra.5070s0022, Cagra.5341s0005, Cagra.5447s0007, Cagra.5497s0024, Cagra.5588s0004, Cagra.5588s0013,
Cagra.5588s0014, Cagra.5641s0004, Cagra.5641s0005, Cagra.5641s0019, Cagra.5650s0019, Cagra.5954s0007, Cagra.5996s0002, Cagra.6011s0017, Cagra.6160s0010, Cagra.6197s0019, Cagra.6624s0028, Cagra.6845s0041, Cagra.6942s0034, Cagra.6943s0030, Cagra.6943s0031, Cagra.6952s0002, Cagra.7234s0001, Cagra.7242s0006, Cagra.7254s0003, Cagra.7526s0012, Cagra.7654s0007, Cagra.7786s0008, Cagra.7786s0009, Cagra.8164s0001, Cagra.8193s0003,
Cagra.8632s0014, Cagra.8996s0006, Cagra.9553s0002, Cagra.9785s0006, Cagra.9801s0014
